# Biotin metabolism - Caproicibacter fermentans
KEGG pathway cfem00780
Organism: Caproicibacter fermentans (Prokaryotes > Bacteria > Clostridia > Caproicibacter)
Projected from a reference pathway through KEGG orthologs, so not all of it need apply to this organism.
Class: Metabolism > Metabolism of cofactors and vitamins

Biotin (vitamin H or vitamin B7) is the essential cofactor of biotin-dependent carboxylases, such as pyruvate carboxylase and acetyl-CoA carboxylase. Mammals cannot synthesize biotin, while in bacteria, fungi, and plants it is synthesized from pimelate thioester through different pathways. In E. coli and many organisms, pimelate thioester is derived from malonyl-ACP. The pathway starts with the methylation to malonyl-ACP methyl ester, followed by the fatty acid chain elongation cycle to form pimeloyl-ACP methyl ester, which is then demethylated to form pimeloyl-ACP. Pimeloyl-ACP is converted to biotin through the final four steps in the biotin bicyclic ring assembly, which are conserved among biotin-producing organisms. In B. subtilis, biotin is derived from pimeloyl-ACP formed by oxidative cleavage of long-chain acyl-ACPs. Some bacteria synthesize biotin from pimeloyl-CoA derived from pimelate. Biotin is covalently attached to biotin-dependent carboxylase by biotin protein ligase, also known as holocarboxylase synthase in mammals, to form an active holocarboxylase. After degradation of the biotinylated carboxylase into biocytin, it is further degraded by biotinidase to release free biotin, which is recycled in holocarboxylase synthesis. Biotin is catabolized by beta-oxidation of the valeric acid side chain or oxidation of sulfur in the heterocyclic ring.

Pimeloyl-ACP biosynthesis, BioC-BioH pathway, malonyl-ACP => pimeloyl-ACP (module M00572, partly present)
1) Malonyl-[acyl-carrier protein] => Malonyl-[acp] methyl ester. Reaction R09543. No gene is listed for this step.
2) Malonyl-[acp] methyl ester => 3-Ketoglutaryl-[acp] methyl ester. Malonyl-[acp] methyl ester + Malonyl-[acyl-carrier protein] <=> 3-Ketoglutaryl-[acp] methyl ester + CO2 + Acyl-carrier protein (R10115, EC 2.3.1.179). Catalysed by 3-oxoacyl-[acyl-carrier-protein] synthase II: fabF (HCR03_01290).
3) 3-Ketoglutaryl-[acp] methyl ester => 3-Hydroxyglutaryl-[acp] methyl ester. 3-Ketoglutaryl-[acp] methyl ester + NADPH + H+ <=> 3-Hydroxyglutaryl-[acp] methyl ester + NADP+ (R10116, EC 1.1.1.100). Catalysed by 3-oxoacyl-[acyl-carrier protein] reductase: fabG (HCR03_01280), HCR03_13110.
4) 3-Hydroxyglutaryl-[acp] methyl ester => Enoylglutaryl-[acp] methyl ester. 3-Hydroxyglutaryl-[acp] methyl ester <=> Enoylglutaryl-[acp] methyl ester + H2O (R10117, EC 4.2.1.59). Catalysed by 3-hydroxyacyl-[acyl-carrier-protein] dehydratase: HCR03_01300.
5) Enoylglutaryl-[acp] methyl ester => Glutaryl-[acp] methyl ester. Reaction R10118. No gene is listed for this step.
6) Glutaryl-[acp] methyl ester => 3-Ketopimeloyl-[acp] methyl ester. Glutaryl-[acp] methyl ester + Malonyl-[acyl-carrier protein] <=> 3-Ketopimeloyl-[acp] methyl ester + CO2 + Acyl-carrier protein (R10119, EC 2.3.1.179). Catalysed by 3-oxoacyl-[acyl-carrier-protein] synthase II: fabF.
7) 3-Ketopimeloyl-[acp] methyl ester => 3-Hydroxypimeloyl-[acp] methyl ester. 3-Ketopimeloyl-[acp] methyl ester + NADPH + H+ <=> 3-Hydroxypimeloyl-[acp] methyl ester + NADP+ (R10120, EC 1.1.1.100). Catalysed by 3-oxoacyl-[acyl-carrier protein] reductase: fabG, HCR03_13110.
8) 3-Hydroxypimeloyl-[acp] methyl ester => Enoylpimeloyl-[acp] methyl ester. 3-Hydroxypimeloyl-[acp] methyl ester <=> Enoylpimeloyl-[acp] methyl ester + H2O (R10121, EC 4.2.1.59). Catalysed by 3-hydroxyacyl-[acyl-carrier-protein] dehydratase: HCR03_01300.
9) Enoylpimeloyl-[acp] methyl ester => Pimeloyl-[acyl-carrier protein] methyl ester. Reaction R10122. No gene is listed for this step.
10) Pimeloyl-[acyl-carrier protein] methyl ester => Pimeloyl-[acyl-carrier protein]. Reaction R09725. No gene is listed for this step.

Further reactions
- Dethiobiotin => Biotin. Dethiobiotin + Sulfur donor + 2 S-Adenosyl-L-methionine + 2 e- + 2 H+ <=> Biotin + 2 L-Methionine + 2 5'-Deoxyadenosine (R01078, EC 2.8.1.6). Catalysed by biotin synthase: hydE (HCR03_05380).
- Biotin => Biotinyl-5'-AMP. ATP + Biotin <=> Diphosphate + Biotinyl-5'-AMP (R01074, EC 6.3.4.15). Catalysed by BirA family transcriptional regulator, biotin operon repressor / biotin---[acetyl-CoA-carboxylase] ligase: HCR03_04325.
- Biotinyl-5'-AMP => Holo-[carboxylase]. Biotinyl-5'-AMP + Apo-[carboxylase] <=> AMP + Holo-[carboxylase] (R05145, EC 6.3.4.15). Catalysed by BirA family transcriptional regulator, biotin operon repressor / biotin---[acetyl-CoA-carboxylase] ligase: HCR03_04325.

Compounds on the reference map, across all species
L-Lysine; Urea; Biotin; 7,8-Diaminononanoate; Pimeloyl-CoA; 8-Amino-7-oxononanoate; Malonyl-[acyl-carrier protein]; Biotinyl-CoA; Dethiobiotin; Pimelate; Biocytin; Biotinyl-5'-AMP; Holo-[carboxylase]; Malonyl-[acp] methyl ester; Pimeloyl-[acyl-carrier protein]; Pimeloyl-[acyl-carrier protein] methyl ester; 3-Ketoglutaryl-[acp] methyl ester; 3-Hydroxyglutaryl-[acp] methyl ester; Enoylglutaryl-[acp] methyl ester; Glutaryl-[acp] methyl ester; 3-Ketopimeloyl-[acp] methyl ester; 3-Hydroxypimeloyl-[acp] methyl ester; Enoylpimeloyl-[acp] methyl ester; Bisnorbiotin; Tetranorbiotin; Biotin sulfoxide; Biotin sulfone; Long-chain acyl-[acyl-carrier protein]; 8-Amino-7-(carboxyamino)nonanoate

Related pathways
- Fatty acid biosynthesis; Lysine degradation
